Benzoate degradation - Sulfitobacter alexandrii
KEGG pathway suam00362
Organism: Sulfitobacter alexandrii (Prokaryotes > Bacteria > Alphaproteobacteria > Sulfitobacter)
Projected from a reference pathway through KEGG orthologs, so not all of it need apply to this organism.
Class: Metabolism > Xenobiotics biodegradation and metabolism

[Reactions]
  Cyclohexane-1-carbonyl-CoA => Cyclohex-1-ene-1-carbonyl-CoA. Cyclohexane-1-carbonyl-CoA + Acceptor <=> Cyclohex-1-ene-1-carbonyl-CoA + Reduced acceptor (R05619, EC 1.3.-.-). Catalysed by cyclohexanecarboxyl-CoA dehydrogenase: BOO69_21660.
  2-Hydroxycyclohexane-1-carbonyl-CoA => 2-Oxocyclohexane-1-carbonyl-CoA. 2-Hydroxycyclohexane-1-carbonyl-CoA + NAD+ <=> 2-Oxocyclohexane-1-carbonyl-CoA + NADH + H+ (R05582, EC 1.1.1.-). Catalysed by 2-hydroxycyclohexanecarboxyl-CoA dehydrogenase: BOO69_02995, BOO69_21715.
  2-Oxo-2,3-dihydrofuran-5-acetate => 3-Oxoadipate. 2-Oxo-2,3-dihydrofuran-5-acetate + H2O <=> 3-Oxoadipate (R02991, EC 3.1.1.24). Catalysed by 3-oxoadipate enol-lactonase: BOO69_04485.
  Cyclohexane-1-carboxylate => trans-4-Hydroxycyclohexanecarboxylate. Cyclohexane-1-carboxylate + 2 Reduced ferredoxin + Oxygen + 2 H+ <=> trans-4-Hydroxycyclohexanecarboxylate + 2 Oxidized ferredoxin + H2O (R13327, EC 1.14.15.40). Catalysed by 3-phenylpropionate/trans-cinnamate dioxygenase ferredoxin reductase component: BOO69_01085; ferredoxin, 2Fe-2S: BOO69_05855.
  Catechol => 2-Hydroxymuconate semialdehyde. Catechol + Oxygen <=> 2-Hydroxymuconate semialdehyde (R00816, EC 1.13.11.2). Catalysed by catechol 2,3-dioxygenase: BOO69_16090.
  2-Hydroxy-2,4-pentadienoate => 4-Hydroxy-2-oxopentanoate. 2-Hydroxy-2,4-pentadienoate + H2O <=> 4-Hydroxy-2-oxopentanoate (R02601, EC 4.2.1.80). Catalysed by 2-keto-4-pentenoate hydratase: BOO69_22170.
  4-Hydroxy-2-oxopentanoate => Acetaldehyde + Pyruvate. Acetaldehyde + Pyruvate <=> 4-Hydroxy-2-oxopentanoate (R00750, EC 4.1.3.39). Catalysed by 4-hydroxy 2-oxovalerate aldolase: BOO69_08395, BOO69_22160.
  Acetaldehyde <=> Acetyl-CoA. Acetaldehyde + CoA + NAD+ <=> Acetyl-CoA + NADH + H+ (R00228, EC 1.2.1.10). Catalysed by acetaldehyde dehydrogenase: BOO69_22165.
  2-Hydroxymuconate <=> gamma-Oxalocrotonate (R03966, EC 5.3.2.6). Catalysed by 4-oxalocrotonate tautomerase: BOO69_22215.
  gamma-Oxalocrotonate => 2-Hydroxy-2,4-pentadienoate. gamma-Oxalocrotonate <=> 2-Hydroxy-2,4-pentadienoate + CO2 (R02602, EC 4.1.1.77). Catalysed by 2-oxo-3-hexenedioate decarboxylase: BOO69_22210.
  3-Oxoadipate => 3-Oxoadipyl-CoA. Succinyl-CoA + 3-Oxoadipate <=> Succinate + 3-Oxoadipyl-CoA (R02990, EC 2.8.3.6). Catalysed by 3-oxoadipate CoA-transferase, alpha subunit: BOO69_20390; 3-oxoadipate CoA-transferase, beta subunit: BOO69_20385.
  3-Oxoadipyl-CoA => Succinyl-CoA + Acetyl-CoA. Succinyl-CoA + Acetyl-CoA <=> CoA + 3-Oxoadipyl-CoA (R00829, EC 2.3.1.16, 2.3.1.174). Catalysed by acetyl-CoA acyltransferase: BOO69_03155; 3-oxoadipyl-CoA thiolase: BOO69_18530, BOO69_20380, BOO69_22565.
  3-Oxoadipate => Succinyl-CoA. 3-Oxoadipate + Acetyl-CoA <=> Acetoacetate + Succinyl-CoA (R13360, EC 2.3.1.318). Catalysed by 3-oxoadipate:acetyl-CoA acetyltransferase: BOO69_18095.
  3,4-Dihydroxybenzoate => 3-Carboxy-cis,cis-muconate. 3,4-Dihydroxybenzoate + Oxygen <=> 3-Carboxy-cis,cis-muconate (R01631, EC 1.13.11.3). Catalysed by protocatechuate 3,4-dioxygenase, alpha subunit: BOO69_18090; protocatechuate 3,4-dioxygenase, beta subunit: BOO69_18085.
  3-Carboxy-cis,cis-muconate => 2-Carboxy-2,5-dihydro-5-oxofuran-2-acetate. 2-Carboxy-2,5-dihydro-5-oxofuran-2-acetate <=> 3-Carboxy-cis,cis-muconate (R03307, EC 5.5.1.2). Catalysed by 3-carboxy-cis,cis-muconate cycloisomerase: BOO69_04480.
  2-Carboxy-2,5-dihydro-5-oxofuran-2-acetate <=> 2-Oxo-2,3-dihydrofuran-5-acetate. 2-Carboxy-2,5-dihydro-5-oxofuran-2-acetate <=> 2-Oxo-2,3-dihydrofuran-5-acetate + CO2 (R03470, EC 4.1.1.44). Catalysed by 4-carboxymuconolactone decarboxylase: BOO69_06660, BOO69_07355, BOO69_18080, BOO69_18795.
  4-Hydroxybenzoate <=> 3,4-Dihydroxybenzoate. 4-Hydroxybenzoate + Oxygen + NADPH + H+ <=> 3,4-Dihydroxybenzoate + NADP+ + H2O (R01298, EC 1.14.13.2). Catalysed by p-hydroxybenzoate 3-monooxygenase: BOO69_20415.
  4-Hydroxybenzoate => 4-Hydroxybenzoyl-CoA. ATP + 4-Hydroxybenzoate + CoA <=> AMP + Diphosphate + 4-Hydroxybenzoyl-CoA (R01300, EC 6.2.1.27). Catalysed by 4-hydroxybenzoate-CoA ligase: BOO69_15590.
  4-Hydroxybenzoyl-CoA => 4-Hydroxybenzoate. 4-Hydroxybenzoyl-CoA + H2O <=> 4-Hydroxybenzoate + CoA (R01301, EC 3.1.2.23). Catalysed by 4-hydroxybenzoyl-CoA thioesterase: BOO69_03865, BOO69_15560, BOO69_19305.
  Benzoyl-CoA => 2,3-Epoxy-2,3-dihydrobenzoyl-CoA. Benzoyl-CoA + NADPH + H+ + Oxygen <=> 2,3-Epoxy-2,3-dihydrobenzoyl-CoA + NADP+ + H2O (R09555, EC 1.14.13.208). Catalysed by benzoyl-CoA 2,3-epoxidase subunit A: BOO69_15565; benzoyl-CoA 2,3-epoxidase subunit B: BOO69_15570.
  2,3-Epoxy-2,3-dihydrobenzoyl-CoA => 3,4-Didehydroadipyl-CoA semialdehyde. 2,3-Epoxy-2,3-dihydrobenzoyl-CoA + 2 H2O <=> 3,4-Didehydroadipyl-CoA semialdehyde + Formate (R09556, EC 4.1.2.44). Catalysed by benzoyl-CoA-dihydrodiol lyase: BOO69_15575.
  Pimeloyl-CoA => 6-Carboxyhex-2-enoyl-CoA. Pimeloyl-CoA + NAD+ <=> 6-Carboxyhex-2-enoyl-CoA + NADH + H+ (R05311, EC 1.3.1.62). Catalysed by pimeloyl-CoA dehydrogenase large subunit: BOO69_14735; pimeloyl-CoA dehydrogenase small subunit: BOO69_14730.
  3-Hydroxypimeloyl-CoA => 3-Oxopimeloyl-CoA. 3-Hydroxypimeloyl-CoA + NAD+ <=> 3-Oxopimeloyl-CoA + NADH + H+ (R05305, EC 1.1.1.35). Catalysed by 3-hydroxyacyl-CoA dehydrogenase / enoyl-CoA hydratase / 3-hydroxybutyryl-CoA epimerase: BOO69_04340, BOO69_15080; 3-hydroxyacyl-CoA dehydrogenase: BOO69_03245, BOO69_14740, BOO69_22525.
  3-Oxopimeloyl-CoA => Glutaryl-CoA. 3-Oxopimeloyl-CoA + CoA <=> Glutaryl-CoA + Acetyl-CoA (R05586, EC 2.3.1.16). Catalysed by acetyl-CoA acyltransferase: BOO69_03155.
  Glutaryl-CoA => Crotonoyl-CoA. Glutaryl-CoA + Electron-transferring flavoprotein <=> Crotonoyl-CoA + Reduced electron-transferring flavoprotein + CO2 (R02488, EC 1.3.8.6). Catalysed by glutaryl-CoA dehydrogenase: BOO69_04455.
  Crotonoyl-CoA => (S)-3-Hydroxybutanoyl-CoA. (S)-3-Hydroxybutanoyl-CoA <=> Crotonoyl-CoA + H2O (R03026, EC 4.2.1.17). Catalysed by 3-hydroxyacyl-CoA dehydrogenase / enoyl-CoA hydratase / 3-hydroxybutyryl-CoA epimerase: BOO69_04340, BOO69_15080.
  (S)-3-Hydroxybutanoyl-CoA => Acetoacetyl-CoA. (S)-3-Hydroxybutanoyl-CoA + NADP+ <=> Acetoacetyl-CoA + NADPH + H+ (R01976, EC 1.1.1.157). Catalysed by 3-hydroxybutyryl-CoA dehydrogenase: BOO69_01790, BOO69_02960.
  Acetoacetyl-CoA => Acetyl-CoA. 2 Acetyl-CoA <=> CoA + Acetoacetyl-CoA (R00238, EC 2.3.1.16, 2.3.1.9). Catalysed by acetyl-CoA C-acetyltransferase: BOO69_03155, BOO69_02375, BOO69_04350, BOO69_15075, BOO69_15785, BOO69_16590, BOO69_17580.
  Benzoate => Benzoyl-CoA. ATP + Benzoate + CoA <=> AMP + Diphosphate + Benzoyl-CoA (R01422, EC 6.2.1.25). Catalysed by 4-hydroxybenzoate-CoA ligase: BOO69_15590.
  3-Sulfocatechol => 2-Hydroxymuconate. 3-Sulfocatechol + Oxygen + H2O <=> 2-Hydroxymuconate + Sulfite (R07795, EC 1.13.11.2). Catalysed by catechol 2,3-dioxygenase: BOO69_16090.

[Compounds on the reference map, across all species]
Pyruvate; Acetyl-CoA; Oxaloacetate; Acetaldehyde; Catechol; Succinyl-CoA; Phenol; 4-Hydroxybenzoate; Benzoate; 2,3-Dihydroxybenzoate; 3,4-Dihydroxybenzoate; Acetoacetyl-CoA; Benzoyl-CoA; Glutaryl-CoA; Hydroquinone; 3-Hydroxybenzoate; 2-Hydroxy-2,4-pentadienoate; 2,5-Dihydroxybenzoate; 2-Hydroxymuconate semialdehyde; 3-Oxoadipate; Crotonoyl-CoA; Pimeloyl-CoA; (S)-3-Hydroxybutanoyl-CoA; 3-Carboxy-cis,cis-muconate; 2-Carboxy-2,5-dihydro-5-oxofuran-2-acetate; Benzene; Resorcinol; 2-Maleylacetate; 3-Oxoadipyl-CoA; Glutaconyl-1-CoA; cis,cis-Muconate; 2-Hydroxymuconate; 4-Methoxybenzoate; Benzene-1,2,4-triol; 4-Hydroxybenzoyl-CoA; gamma-Oxalocrotonate; 2-Oxo-2,3-dihydrofuran-5-acetate; 4-Hydroxy-2-oxopentanoate; 2-Pyrone-4,6-dicarboxylate; 3-Hydroxy-cis,cis-muconate; 4-Oxocyclohexanecarboxylate; cis-1,2-Dihydrobenzene-1,2-diol; 4-Carboxy-4-hydroxy-2-oxoadipate; (1E,3E)-4-Hydroxybuta-1,3-diene-1,2,4-tricarboxylate; trans-4-Hydroxycyclohexanecarboxylate; (1E)-4-Oxobut-1-ene-1,2,4-tricarboxylate; 3-Carboxy-2-hydroxymuconate semialdehyde; 4-Carboxy-2-hydroxymuconate semialdehyde; 3-Carboxy-2,5-dihydro-5-oxofuran-2-acetate; 2-Hydroxy-2-hydropyrone-4,6-dicarboxylate; Parapyruvate; 4-Methylene-2-oxoglutarate; (1R,6S)-1,6-Dihydroxycyclohexa-2,4-diene-1-carboxylate; Cyclohexa-1,5-diene-1-carbonyl-CoA; 2-Aminobenzenesulfonate; 3-Sulfocatechol; 3-Hydroxypimeloyl-CoA; 3-Oxopimeloyl-CoA; 6-Carboxyhex-2-enoyl-CoA; 6-Hydroxycyclohex-1-ene-1-carbonyl-CoA; Cyclohexa-2,5-diene-1-carbonyl-CoA; Cyclohexa-1,4-diene-1-carbonyl-CoA; Cyclohex-1-ene-1-carbonyl-CoA; 2-Hydroxycyclohexane-1-carbonyl-CoA; 2-Oxocyclohexane-1-carbonyl-CoA; 6-Oxocyclohex-1-ene-1-carbonyl-CoA; Cyclohexane-1-carboxylate; Cyclohexane-1-carbonyl-CoA; 5-Carboxy-2-pentenoyl-CoA; (S)-5-Oxo-2,5-dihydrofuran-2-acetate; 3,4-Didehydroadipyl-CoA; 3,4-Didehydroadipyl-CoA semialdehyde; 2,3-Epoxy-2,3-dihydrobenzoyl-CoA; 2,6-Dihydroxybenzoate; cis-4-Hydroxycyclohexane-1-carboxylate; 4-Oxocyclohex-2-ene-1-carboxylate; 4-Oxocyclohex-2,5-dienecarboxylate

[Related pathways]
  Glycolysis / Gluconeogenesis; Citrate cycle (TCA cycle); Tyrosine metabolism; Phenylalanine metabolism; Chlorocyclohexane and chlorobenzene degradation; Aminobenzoate degradation; Folate biosynthesis
